Nutrient uptake > transition metal homeostasis > uptake systems > reduction-based strategy
Lotus japonicus, MapMan bin assignment (MapMan store resource 543)

Identifier: 25.4.1.1
Parent bin: Nutrient uptake > transition metal homeostasis > uptake systems
Child terms with annotated genes: Nutrient uptake > transition metal homeostasis > uptake systems > reduction-based strategy > metal ion-chelate reductase (FRO) (6); Nutrient uptake > transition metal homeostasis > uptake systems > reduction-based strategy > regulatory ubiquitin ligase targeted to IRT1 (IDF1) (1)

Nutrient uptake > transition metal homeostasis > uptake systems > reduction-based strategy > metal ion-chelate reductase (FRO) (6):
lotjagi1g1v0479600 lotjagi3g1v0385800 lotjagi3g1v0385900 lotjagi4g1v0229200 lotjagi5g1v0297000 lotjagi6g1v0277600

Nutrient uptake > transition metal homeostasis > uptake systems > reduction-based strategy > regulatory ubiquitin ligase targeted to IRT1 (IDF1) (1):
lotjagi4g1v0295100_lc
